Organism: Capsicum annuum
Source: MapMan bin assignment (PLAZA 5.0)

Subgroup 1 (1):
CAN.G551.82

Subgroup 2 (1):
CAN.G995.2

Light-responsive regulatory protein (4):
CAN.G1231.12, CAN.G1557.1, CAN.G276.1, CAN.G584.44

MapMan bin: Photosynthesis > photophosphorylation > photosystem II > photosynthetic acclimation > acclimation factor activities
Identifier: 1.1.1.5.5
Parent bin: Photosynthesis > photophosphorylation > photosystem II > photosynthetic acclimation
Child terms with annotated genes: Photosynthesis > photophosphorylation > photosystem II > photosynthetic acclimation > acclimation factor activities > acclimation factor (MPH2) (1); Photosynthesis > photophosphorylation > photosystem II > photosynthetic acclimation > acclimation factor activities > acclimation factor (APE) (1); Photosynthesis > photophosphorylation > photosystem II > photosynthetic acclimation > acclimation factor activities > light-responsive regulatory protein (SEP) (4)
